A KEGG organism pathway
Organism: Bombus huntii (Hunt bumble bee) (Eukaryotes > Animals > Insects > Hymenoptera)
Projected from a reference pathway through KEGG orthologs, so not all of it need apply to this organism.

Genes:
- RpII140 (126870485): DNA-directed RNA polymerase II subunit RPB2 [K03010; EC 2.7.7.6]
- RpII215 (126870931): DNA-directed RNA polymerase II subunit RPB1 [K03006; EC 2.7.7.6]
- RpII33 (126866532): DNA-directed RNA polymerase II subunit RPB3 isoform X1 [K03011]
- Rpb11 (126864660): DNA-directed RNA polymerase II subunit RPB11 [K03008]
- Rpb7 (126864594): DNA-directed RNA polymerase II subunit RPB7 isoform X1 [K03015]
- RpII15 (126871244): DNA-directed RNA polymerase II subunit RPB9 [K03017]
- Polr2M (126869767): DNA-directed RNA polymerase II subunit GRINL1A [K21987]
- RpIII128 (126866620): DNA-directed RNA polymerase III subunit RPC2 [K03021; EC 2.7.7.6]
- Polr3A (126864889): DNA-directed RNA polymerase III subunit RPC1 [K03018; EC 2.7.7.6]
- l(2)37Cg (126874807): probable DNA-directed RNA polymerases I and III subunit RPAC2 [K03020]
- Polr1C (126871450): DNA-directed RNA polymerases I and III subunit RPAC1 isoform X1 [K03027]
- Polr3C (126877035): DNA-directed RNA polymerase III subunit RPC3 [K03023]
- RpIIIC53 (126866551): DNA-directed RNA polymerase III subunit RPC4 [K03026]
- Polr3E (126873303): DNA-directed RNA polymerase III subunit RPC5 isoform X1 [K14721]
- Polr3F (126871946): DNA-directed RNA polymerase III subunit RPC6 [K03025]
- Polr3G (126865024): DNA-directed RNA polymerase III subunit RPC7-like [K03024]
- Polr3H (126869751): DNA-directed RNA polymerase III subunit RPC8 [K03022]
- crcp (126864965): DNA-directed RNA polymerase III subunit RPC9 [K25304]
- Polr3K (126874064): DNA-directed RNA polymerase III subunit RPC10 [K03019]
- RpI135 (126868076): DNA-directed RNA polymerase I subunit RPA2 [K03002; EC 2.7.7.6]
- RpI1 (126876210): DNA-directed RNA polymerase I subunit RPA1 [K02999; EC 2.7.7.6]
- RpI12 (126873911): DNA-directed RNA polymerase I subunit RPA12 [K03000]
- Polr1F (126866503): ankyrin repeat domain-containing protein 26 isoform X1 [K03004]
- 126870955: uncharacterized protein LOC126870955 [K03005]
- Rpb5 (126872792): DNA-directed RNA polymerases I, II, and III subunit RPABC1 [K03013]
- RpII18 (126873427): DNA-directed RNA polymerases I, II, and III subunit RPABC2 isoform X1 [K03014]
- Rpb8 (126872160): DNA-directed RNA polymerases I, II, and III subunit RPABC3 isoform X1 [K03016]
- Rpb12 (126872311): DNA-directed RNA polymerases I, II, and III subunit RPABC4 [K03009]
- Rpb10 (126871142): DNA-directed RNA polymerases I, II, and III subunit RPABC5 [K03007]

The pathway described above: RNA polymerase - Bombus huntii (Hunt bumble bee)
KEGG pathway bhun03020
Class: Genetic Information Processing > Transcription
